Gut microbiome atlas model msp_0460: Pyruvate metabolism
Organism: unclassified Bacteroides (metagenomic species pangenome msp_0460)
11 reactions.
The model file names no subsystems; reactions are grouped by the subsystem or pathway that their identifiers have in BiGG, VMH, KEGG or MetaCyc, so a group may be only a fragment of its pathway.

- PPi + AMP + Phosphoenolpyruvate => ATP + Phosphate + Pyruvate + H+ in the cytosol. ATP:pyruvate,orthophosphate phosphotransferase (EC 2.7.9.1), no gene assigned.
- CoA + Pyruvate => Acetyl-CoA + Formate in the cytosol. Acetyl-CoA:formate C-acetyltransferase (EC 2.3.1.54), no gene assigned.
- NAD + L-Malate <=> NADH + CO2 + Pyruvate in the cytosol. (S)-Malate:NADP+ oxidoreductase(oxaloacetate-decarboxylating) (EC 1.1.1.38, 1.1.1.39, 1.1.1.40, 4.1.1.3), no gene assigned.
- NADP + L-Malate <=> NADPH + CO2 + Pyruvate in the cytosol. (S)-Malate:NADP+ oxidoreductase(oxaloacetate-decarboxylating) (EC 1.1.1.38, 1.1.1.39, 1.1.1.40, 4.1.1.3), no gene assigned.
- NADH + Pyruvate + H+ => NAD + D-Lactate in the cytosol. (R)-Lactate:NAD+ oxidoreductase (EC 1.1.1.28), no gene assigned.
- Oxaloacetate + H+ => CO2 + Pyruvate in the cytosol. Oxaloacetate carboxy-lyase (EC 4.1.1.3), no gene assigned.
- CoA + Acetyl adenylate => AMP + Acetyl-CoA in the cytosol. Acetyl adenylate:CoA ligase (AMP-forming) (EC 6.2.1.1), no gene assigned.
- PPi + Acetyl adenylate => ATP + Acetate + H+ in the cytosol. Acetate:CoA ligase (AMP-forming) (EC 6.2.1.1), no gene assigned.
- H2O + (R)-S-Lactoylglutathione => GSH + H+ + D-Lactate in the cytosol. S-(2-Hydroxyacyl)glutathione hydrolase (EC 3.1.2.6), no gene assigned.
- Phosphoenolpyruvate + NDP => Pyruvate + NTP in the cytosol. NTP:pyruvate O2-phosphotransferase (EC 2.7.1.40), no gene assigned.
- (R)-S-Lactoylglutathione => GSH + 2-Oxopropanal in the cytosol. (R)-S-Lactoylglutathione methylglyoxal-lyase (isomerizing) (EC 4.4.1.5), no gene assigned.